Coenzyme metabolism > chlorophyll metabolism > chlorophyll biosynthesis > magnesium-chelatase complex > accessory component GUN4
Schrenkiella parvula, MapMan bin assignment (PLAZA 5.0)

Identifier: 7.13.1.1.4
Parent bin: Coenzyme metabolism > chlorophyll metabolism > chlorophyll biosynthesis > magnesium-chelatase complex

Genes assigned to this bin (1):
- Sp5g03740
